Pathway: Flagellar assembly - Fulvivirga ligni
KEGG pathway flw02040
Organism: Fulvivirga ligni (Prokaryotes > Bacteria > Bacteroidota > Fulvivirga)
Genes are placed on KEGG's reference pathway by orthology. The organism may not use every step.
Class: Cellular Processes > Cell motility

## Genes
* LVD16_12115: RNA polymerase sigma factor RpoD/SigA [K03086]
* LVD16_14520: RNA polymerase sigma factor RpoD/SigA [K03086]
* rpoN (LVD16_25880): RNA polymerase factor sigma-54 [K03092]

## Related pathways
* Bacterial chemotaxis; Bacterial secretion system
